Valine, leucine and isoleucine biosynthesis - Pseudomonas taiwanensis
KEGG pathway ptai00290
Organism: Pseudomonas taiwanensis (Prokaryotes > Bacteria > other Gammaproteobacteria > Pseudomonas)
Genes are placed on KEGG's reference pathway by orthology. The organism may not use every step.
Class: Metabolism > Amino acid metabolism

Valine/isoleucine biosynthesis, pyruvate => valine / 2-oxobutanoate => isoleucine (module M00019, complete in this genome):
Step 1: Pyruvate => (S)-2-Acetolactate. (S)-2-Acetolactate + CO2 <=> 2 Pyruvate (R00226, EC 2.2.1.6). Catalysed by acetolactate synthase I/II/III large subunit: ICN73_19085, ICN73_25315, ICN73_00610, ICN73_10390, ICN73_11475, ICN73_16660; acetolactate synthase I/III small subunit: ilvN (ICN73_10395).
Step 2: (S)-2-Acetolactate <=> 3-Hydroxy-3-methyl-2-oxobutanoic acid (R05071, EC 1.1.1.86). Catalysed by ketol-acid reductoisomerase: ilvC (ICN73_10400).
Step 3: 3-Hydroxy-3-methyl-2-oxobutanoic acid <=> (R)-2,3-Dihydroxy-3-methylbutanoate. (R)-2,3-Dihydroxy-3-methylbutanoate + NADP+ <=> 3-Hydroxy-3-methyl-2-oxobutanoic acid + NADPH + H+ (R04440, EC 1.1.1.86). Catalysed by ketol-acid reductoisomerase: ilvC.
- Alternative to steps 2-3: (S)-2-Acetolactate => (R)-2,3-Dihydroxy-3-methylbutanoate. (R)-2,3-Dihydroxy-3-methylbutanoate + NADP+ <=> (S)-2-Acetolactate + NADPH + H+ (R04439, EC 1.1.1.86). Catalysed by ketol-acid reductoisomerase: ilvC.
Step 4: (R)-2,3-Dihydroxy-3-methylbutanoate => 3-Methyl-2-oxobutanoic acid. (R)-2,3-Dihydroxy-3-methylbutanoate <=> 3-Methyl-2-oxobutanoic acid + H2O (R04441, EC 4.2.1.9). Catalysed by dihydroxy-acid dehydratase: ilvD (ICN73_08020), ilvD (ICN73_17045).
Step 5: 3-Methyl-2-oxobutanoic acid => L-Valine. L-Valine + 2-Oxoglutarate <=> 3-Methyl-2-oxobutanoic acid + L-Glutamate (R01214, EC 2.6.1.42). Catalysed by branched-chain amino acid aminotransferase: ICN73_18410.
Step 6: New starting compound: 2-Oxobutanoate => (S)-2-Aceto-2-hydroxybutanoate. Pyruvate + 2-Oxobutanoate <=> (S)-2-Aceto-2-hydroxybutanoate + CO2 (R08648, EC 2.2.1.6). Catalysed by acetolactate synthase I/II/III large subunit: ICN73_19085, ICN73_25315, ICN73_00610, ICN73_10390, ICN73_11475, ICN73_16660; acetolactate synthase I/III small subunit: ilvN.
Step 7: (S)-2-Aceto-2-hydroxybutanoate <=> (R)-3-Hydroxy-3-methyl-2-oxopentanoate (R05069, EC 1.1.1.86). Catalysed by ketol-acid reductoisomerase: ilvC.
Step 8: (R)-3-Hydroxy-3-methyl-2-oxopentanoate <=> (R)-2,3-Dihydroxy-3-methylpentanoate. (R)-2,3-Dihydroxy-3-methylpentanoate + NADP+ <=> (R)-3-Hydroxy-3-methyl-2-oxopentanoate + NADPH + H+ (R05068, EC 1.1.1.86). Catalysed by ketol-acid reductoisomerase: ilvC.
Step 9: (R)-2,3-Dihydroxy-3-methylpentanoate => (S)-3-Methyl-2-oxopentanoic acid. (R)-2,3-Dihydroxy-3-methylpentanoate <=> (S)-3-Methyl-2-oxopentanoic acid + H2O (R05070, EC 4.2.1.9). Catalysed by dihydroxy-acid dehydratase: ilvD.
Step 10: (S)-3-Methyl-2-oxopentanoic acid => L-Isoleucine. L-Isoleucine + 2-Oxoglutarate <=> (S)-3-Methyl-2-oxopentanoic acid + L-Glutamate (R02199, EC 2.6.1.42). Catalysed by branched-chain amino acid aminotransferase: ICN73_18410.

Leucine biosynthesis, 2-oxoisovalerate => 2-oxoisocaproate (module M00432, complete in this genome):
Step 1: 3-Methyl-2-oxobutanoic acid + Acetyl-CoA => alpha-Isopropylmalate. alpha-Isopropylmalate + CoA <=> Acetyl-CoA + 3-Methyl-2-oxobutanoic acid + H2O (R01213, EC 2.3.3.13). Catalysed by 2-isopropylmalate synthase: leuA (ICN73_01265).
Step 2: alpha-Isopropylmalate <=> (2R,3S)-3-Isopropylmalate. alpha-Isopropylmalate <=> 2-Isopropylmaleate + H2O (R03968, EC 4.2.1.33). Catalysed by 3-isopropylmalate/(R)-2-methylmalate dehydratase large subunit: leuC (ICN73_14005); 3-isopropylmalate/(R)-2-methylmalate dehydratase small subunit: leuD (ICN73_14010). Then: (2R,3S)-3-Isopropylmalate <=> 2-Isopropylmaleate + H2O (R04001, EC 4.2.1.33). Catalysed by 3-isopropylmalate/(R)-2-methylmalate dehydratase large subunit: leuC; 3-isopropylmalate/(R)-2-methylmalate dehydratase small subunit: leuD.
Step 3: (2R,3S)-3-Isopropylmalate => 4-Methyl-2-oxopentanoate. (2R,3S)-3-Isopropylmalate + NAD+ <=> (2S)-2-Isopropyl-3-oxosuccinate + NADH + H+ (R04426, EC 1.1.1.85). Catalysed by 3-isopropylmalate dehydrogenase: leuB (ICN73_14020). Then: 4-Methyl-2-oxopentanoate + CO2 <=> (2S)-2-Isopropyl-3-oxosuccinate (R01652). Non-enzymatic.

Isoleucine biosynthesis, pyruvate => 2-oxobutanoate (module M00535, partly present):
Step 1: Pyruvate => (R)-2-Methylmalate. Reaction R07399. No gene is listed for this step.
Step 2: (R)-2-Methylmalate => 2-Methylmaleate. (R)-2-Methylmalate <=> 2-Methylmaleate + H2O (R03896, EC 4.2.1.35). Catalysed by 3-isopropylmalate/(R)-2-methylmalate dehydratase large subunit: leuC; 3-isopropylmalate/(R)-2-methylmalate dehydratase small subunit: leuD.
Step 3: 2-Methylmaleate => D-erythro-3-Methylmalate. 2-Methylmaleate + H2O <=> D-erythro-3-Methylmalate (R03898, EC 4.2.1.35). Catalysed by 3-isopropylmalate/(R)-2-methylmalate dehydratase large subunit: leuC; 3-isopropylmalate/(R)-2-methylmalate dehydratase small subunit: leuD.
Step 4: D-erythro-3-Methylmalate => 2-Oxobutanoate. 2-Oxobutanoate + CO2 + NADH + H+ <=> D-erythro-3-Methylmalate + NAD+ (R00994, EC 1.1.1.85). Catalysed by 3-isopropylmalate dehydrogenase: leuB.

Further reactions:
- L-Threonine => 2-Oxobutanoate. L-Threonine <=> 2-Oxobutanoate + Ammonia (R00996, EC 4.3.1.19). Catalysed by threonine dehydratase: ilvA (ICN73_18680), ICN73_19685, ilvA (ICN73_07675); L-serine/L-threonine ammonia-lyase: ICN73_20850.
- 3-Methyl-2-oxobutanoic acid <=> L-Valine. L-Valine + Pyruvate <=> 3-Methyl-2-oxobutanoic acid + L-Alanine (R01215, EC 2.6.1.66). Catalysed by alanine-synthesizing transaminase: ICN73_13605.
- 3-Methyl-2-oxobutanoic acid => L-Valine. L-Valine + H2O + NAD+ <=> 3-Methyl-2-oxobutanoic acid + Ammonia + NADH + H+ (R01434, EC 1.4.1.9). Catalysed by leucine dehydrogenase: ICN73_10750.
- (S)-3-Methyl-2-oxopentanoic acid => L-Isoleucine. L-Isoleucine + NAD+ + H2O <=> (S)-3-Methyl-2-oxopentanoic acid + Ammonia + NADH + H+ (R02196, EC 1.4.1.9). Catalysed by leucine dehydrogenase: ICN73_10750.
- L-Leucine <=> 4-Methyl-2-oxopentanoate. L-Leucine + H2O + NAD+ <=> 4-Methyl-2-oxopentanoate + Ammonia + NADH + H+ (R01088, EC 1.4.1.9). Catalysed by leucine dehydrogenase: ICN73_10750.
- L-Leucine <=> 4-Methyl-2-oxopentanoate. L-Leucine + 2-Oxoglutarate <=> 4-Methyl-2-oxopentanoate + L-Glutamate (R01090, EC 2.6.1.42). Catalysed by branched-chain amino acid aminotransferase: ICN73_18410.

Modules complete in this genome:
- Valine/isoleucine biosynthesis, pyruvate => valine / 2-oxobutanoate => isoleucine (M00019)
- Isoleucine biosynthesis, threonine => 2-oxobutanoate => isoleucine (M00570)
- Leucine biosynthesis, 2-oxoisovalerate => 2-oxoisocaproate (M00432)
